A KEGG organism pathway
Organism: Dyella terrae (Prokaryotes > Bacteria > other Gammaproteobacteria > Dyella)
The steps and any description are KEGG's general ones. This genome's genes are matched to them by orthology.

Reactions
* Trinitrotoluene => 4-Hydroxylamino-2,6-dinitrotoluene. Trinitrotoluene + 2 NADPH + 2 H+ <=> 4-Hydroxylamino-2,6-dinitrotoluene + 2 NADP+ + H2O (R08014, EC 1.-.-.-). Catalysed by N-ethylmaleimide reductase: DYST_01487.
* Trinitrotoluene => 4-Hydroxylamino-2,6-dinitrotoluene. Trinitrotoluene + 2 NADH + 2 H+ <=> 4-Hydroxylamino-2,6-dinitrotoluene + 2 NAD+ + H2O (R08017, EC 1.-.-.-). Catalysed by N-ethylmaleimide reductase: DYST_01487.
* Trinitrotoluene => 2-Hydroxylamino-4,6-dinitrotoluene. Trinitrotoluene + 2 NADH + 2 H+ <=> 2-Hydroxylamino-4,6-dinitrotoluene + 2 NAD+ + H2O (R08042, EC 1.-.-.-). Catalysed by N-ethylmaleimide reductase: DYST_01487.

This pathway is Nitrotoluene degradation - Dyella terrae.
KEGG pathway dta00633
Class: Metabolism > Xenobiotics biodegradation and metabolism
